(R)-mevalonate biosynthesis in Aulographum hederae CBS 113979

Class: Metabolic intermediate biosynthesis. Proteins placed by automatic annotation (unreviewed entries).

Sub-pathway: (R)-mevalonate from acetyl-CoA
Step 3 of 3: hydroxymethylglutaryl-CoA reductase (NADPH) (EC 1.1.1.34). Genes: K402DRAFT_340066 (A0A6G1GP54)
  (R)-mevalonate + 2 NADP(+) + CoA = (3S)-3-hydroxy-3-methylglutaryl-CoA + 2 NADPH + 2 H(+) [RHEA:15989]
